MapMan bin: RNA biosynthesis > RNA polymerase II-dependent transcription > transcription initiation > TFIIe basal transcription factor heterodimer > subunit beta
Species: Davidia involucrata
Database: MapMan bin assignment (PLAZA 5.0)
Identifier: 15.3.3.3.2
Parent bin: RNA biosynthesis > RNA polymerase II-dependent transcription > transcription initiation > TFIIe basal transcription factor heterodimer

Genes assigned to this bin (3):
- Dinv38980
- Dinv15154
- Dinv37666
